Organism: Rattus norvegicus (translated from human by orthology)

Regulation collected from pathway and interaction resources:
A0A0G2JSI8 regulates transcription of [this gene product] [HTRIdb; PMID 20610535]

Target: Abhd12
Identifier: Q6AYT7
Protein name: Lysophosphatidylserine lipase ABHD12